Gluconeogenesis in Ruminiclostridium papyrosolvens DSM 2782

Class: Carbohydrate biosynthesis. Proteins placed by automatic annotation (unreviewed entries).

Member: phosphoenolpyruvate carboxykinase (GTP) (EC 4.1.1.32). Genes: pckG (Cpap_2305, F1TD33)
  oxaloacetate + GTP = phosphoenolpyruvate + GDP + CO2 [RHEA:10388]
Member: glucose-6-phosphate isomerase (EC 5.3.1.9). Genes: pgi (Cpap_3642, F1T9M8)
  alpha-D-glucose 6-phosphate = beta-D-fructose 6-phosphate [RHEA:11816]
Member: triose-phosphate isomerase (EC 5.3.1.1). Genes: tpiA (Cpap_4188, F1T8E8)
  D-glyceraldehyde 3-phosphate = dihydroxyacetone phosphate [RHEA:18585]
